Organism: Calamus simplicifolius
Source: MapMan bin assignment (PLAZA 5.0)

Genes assigned to this bin (253):
CALSI_Maker00037092, CALSI_Maker00048617, CALSI_Maker00026591, CALSI_Maker00015686, CALSI_Maker00039139, CALSI_Maker00019406, CALSI_Maker00036903, CALSI_Maker00047854, CALSI_Maker00036863, CALSI_Maker00048878, CALSI_Maker00050973, CALSI_Maker00042503, CALSI_Maker00049062, CALSI_Maker00038970, CALSI_Maker00013212, CALSI_Maker00037031, CALSI_Maker00049267, CALSI_Maker00046821, CALSI_Maker00036181, CALSI_Maker00025932, CALSI_Maker00041723, CALSI_Maker00041657, CALSI_Maker00017106, CALSI_Maker00035693, CALSI_Maker00030193,
CALSI_Maker00039479, CALSI_Maker00001518, CALSI_Maker00018804, CALSI_Maker00025961, CALSI_Maker00020337, CALSI_Maker00013784, CALSI_Maker00009150, CALSI_Maker00003079, CALSI_Maker00023258, CALSI_Maker00039346, CALSI_Maker00003533, CALSI_Maker00029445, CALSI_Maker00016886, CALSI_Maker00012907, CALSI_Maker00037142, CALSI_Maker00047641, CALSI_Maker00016075, CALSI_Maker00017283, CALSI_Maker00033149, CALSI_Maker00031658, CALSI_Maker00033452, CALSI_Maker00041717, CALSI_Maker00031746, CALSI_Maker00034032, CALSI_Maker00048955,
CALSI_Maker00020705, CALSI_Maker00016631, CALSI_Maker00051000, CALSI_Maker00019629, CALSI_Maker00048194, CALSI_Maker00036049, CALSI_Maker00042351, CALSI_Maker00021219, CALSI_Maker00006641, CALSI_Maker00007185, CALSI_Maker00034501, CALSI_Maker00013048, CALSI_Maker00013912, CALSI_Maker00030493, CALSI_Maker00028186, CALSI_Maker00034646, CALSI_Maker00017416, CALSI_Maker00010469, CALSI_Maker00024007, CALSI_Maker00040940, CALSI_Maker00010931, CALSI_Maker00044248, CALSI_Maker00046135, CALSI_Maker00020399, CALSI_Maker00019679,
CALSI_Maker00039435, CALSI_Maker00032501, CALSI_Maker00011940, CALSI_Maker00046390, CALSI_Maker00041738, CALSI_Maker00018831, CALSI_Maker00001683, CALSI_Maker00012860, CALSI_Maker00020943, CALSI_Maker00009080, CALSI_Maker00026281, CALSI_Maker00018828, CALSI_Maker00042141, CALSI_Maker00031195, CALSI_Maker00010290, CALSI_Maker00041458, CALSI_Maker00028650, CALSI_Maker00021218, CALSI_Maker00028317, CALSI_Maker00011573, CALSI_Maker00043435, CALSI_Maker00028137, CALSI_Maker00004920, CALSI_Maker00050815, CALSI_Maker00038212,
CALSI_Maker00008579, CALSI_Maker00035687, CALSI_Maker00048059, CALSI_Maker00035158, CALSI_Maker00038237, CALSI_Maker00041663, CALSI_Maker00023923, CALSI_Maker00050599, CALSI_Maker00031665, CALSI_Maker00015898, CALSI_Maker00048208, CALSI_Maker00009767, CALSI_Maker00001722, CALSI_Maker00046998, CALSI_Maker00001320, CALSI_Maker00026352, CALSI_Maker00028995, CALSI_Maker00044340, CALSI_Maker00004991, CALSI_Maker00040480, CALSI_Maker00047900, CALSI_Maker00034254, CALSI_Maker00042975, CALSI_Maker00003703, CALSI_Maker00029752,
CALSI_Maker00001575, CALSI_Maker00046794, CALSI_Maker00020966, CALSI_Maker00035591, CALSI_Maker00008366, CALSI_Maker00031011, CALSI_Maker00015962, CALSI_Maker00032280, CALSI_Maker00035493, CALSI_Maker00046311, CALSI_Maker00007161, CALSI_Maker00019785, CALSI_Maker00030207, CALSI_Maker00047907, CALSI_Maker00009778, CALSI_Maker00009539, CALSI_Maker00004846, CALSI_Maker00048357, CALSI_Maker00016704, CALSI_Maker00021524, CALSI_Maker00033776, CALSI_Maker00050046, CALSI_Maker00003648, CALSI_Maker00050369, CALSI_Maker00033456,
CALSI_Maker00021227, CALSI_Maker00049096, CALSI_Maker00047640, CALSI_Maker00025756, CALSI_Maker00008433, CALSI_Maker00044094, CALSI_Maker00048073, CALSI_Maker00011941, CALSI_Maker00047528, CALSI_Maker00043589, CALSI_Maker00010753, CALSI_Maker00039892, CALSI_Maker00037821, CALSI_Maker00016625, CALSI_Maker00039368, CALSI_Maker00039384, CALSI_Maker00026266, CALSI_Maker00028859, CALSI_Maker00048882, CALSI_Maker00029402, CALSI_Maker00034072, CALSI_Maker00002358, CALSI_Maker00032289, CALSI_Maker00036189, CALSI_Maker00016525,
CALSI_Maker00043473, CALSI_Maker00050978, CALSI_Maker00022067, CALSI_Maker00023111, CALSI_Maker00041726, CALSI_Maker00036708, CALSI_Maker00014691, CALSI_Maker00022325, CALSI_Maker00002182, CALSI_Maker00039612, CALSI_Maker00018830, CALSI_Maker00025567, CALSI_Maker00016220, CALSI_Maker00008744, CALSI_Maker00043856, CALSI_Maker00041728, CALSI_Maker00023927, CALSI_Maker00036483, CALSI_Maker00042746, CALSI_Maker00011758, CALSI_Maker00037639, CALSI_Maker00013925, CALSI_Maker00013621, CALSI_Maker00026524, CALSI_Maker00050407,
CALSI_Maker00043185, CALSI_Maker00050876, CALSI_Maker00031056, CALSI_Maker00004517, CALSI_Maker00026552, CALSI_Maker00046722, CALSI_Maker00017149, CALSI_Maker00038504, CALSI_Maker00004707, CALSI_Maker00017419, CALSI_Maker00016655, CALSI_Maker00023712, CALSI_Maker00037474, CALSI_Maker00050360, CALSI_Maker00046941, CALSI_Maker00039140, CALSI_Maker00014718, CALSI_Maker00025052, CALSI_Maker00020370, CALSI_Maker00037140, CALSI_Maker00015784, CALSI_Maker00038959, CALSI_Maker00004716, CALSI_Maker00042058, CALSI_Maker00031479,
CALSI_Maker00006174, CALSI_Maker00024602, CALSI_Maker00009362, CALSI_Maker00022586, CALSI_Maker00049879, CALSI_Maker00015704, CALSI_Maker00032874, CALSI_Maker00014350, CALSI_Maker00009992, CALSI_Maker00041356, CALSI_Maker00030379, CALSI_Maker00045145, CALSI_Maker00005168, CALSI_Maker00041353, CALSI_Maker00037384, CALSI_Maker00036696, CALSI_Maker00049792, CALSI_Maker00020615, CALSI_Maker00044036, CALSI_Maker00043556, CALSI_Maker00043572, CALSI_Maker00025644, CALSI_Maker00008750, CALSI_Maker00020474, CALSI_Maker00049875,
CALSI_Maker00013691, CALSI_Maker00034761, CALSI_Maker00017958

MapMan bin: RNA biosynthesis > transcriptional regulation > transcription factor (bHLH)
Identifier: 15.5.30
Parent bin: RNA biosynthesis > transcriptional regulation
